A KEGG organism pathway
Organism: Mesoplasma coleopterae (Prokaryotes > Bacteria > Mycoplasmatota > Mesoplasma)
Derived from the reference map by orthology, which does not show that the pathway is active here.
Only part of this genome's gene assignments is listed here.

[Reactions]
Adenylyl-[sulfur-carrier protein] => Thiocarboxy-[sulfur-carrier protein]. [Enzyme]-S-sulfanylcysteine + Adenylyl-[sulfur-carrier protein] + Reduced acceptor <=> AMP + Thiocarboxy-[sulfur-carrier protein] + [Enzyme]-cysteine + Acceptor (R07461, EC 2.8.1.4). Catalysed by tRNA uracil 4-sulfurtransferase: thiI (MCOLE_v1c06100).
Thiamin monophosphate => Thiamine. Thiamin monophosphate + H2O <=> Thiamine + Orthophosphate (R02135, EC 3.1.3.100). Catalysed by ribosome biogenesis GTPase / thiamine phosphate phosphatase: engC (MCOLE_v1c02390).
Thiamine => Thiamin diphosphate. ATP + Thiamine <=> AMP + Thiamin diphosphate (R00619, EC 2.7.6.2). Catalysed by thiamine pyrophosphokinase: thiN (MCOLE_v1c02410).
Thiamin diphosphate => Thiamin monophosphate. Thiamin diphosphate + H2O <=> Thiamin monophosphate + Orthophosphate (R00615, EC 3.6.1.-). Catalysed by ribosome biogenesis GTPase / thiamine phosphate phosphatase: engC.
Thiamin diphosphate => Thiamin triphosphate. Thiamin diphosphate + ADP <=> Thiamin triphosphate + AMP (R11319, EC 2.7.4.3). Catalysed by adenylate kinase: adk (MCOLE_v1c01570).

This pathway is Thiamine metabolism - Mesoplasma coleopterae.
KEGG pathway mcol00730
Class: Metabolism > Metabolism of cofactors and vitamins
